Organism: Kibdelosporangium phytohabitans. Proteins placed by automatic annotation (unreviewed entries).

Sub-pathway: CO(2) and formate from oxalate
Step 1 of 2: formyl-CoA transferase (EC 2.8.3.16). Genes: frc (AOZ06_33775, A0A0N9I971)
  formyl-CoA + oxalate = oxalyl-CoA + formate [RHEA:16545]

Pathway: oxalate degradation (metabolic intermediate degradation) in Kibdelosporangium phytohabitans.
